Organism: Oryza sativa Japonica Group
Source: MapMan bin assignment (MapMan store resource 541)

Genes assigned to this bin (1):
- LOC4324331 (AP-4 complex subunit epsilon)

MapMan bin: Vesicle trafficking > multi-pathway trafficking regulation > clathrin coated vesicle (CCV) machinery > AP-4 vacuole cargo adaptor complex > large subunit epsilon (AP4E)
Identifier: 22.5.1.5.1
Parent bin: Vesicle trafficking > multi-pathway trafficking regulation > clathrin coated vesicle (CCV) machinery > AP-4 vacuole cargo adaptor complex
